EMBL GEMs Spirosoma endophyticum DSM 26130: Energy Metabolism
Organism: Spirosoma endophyticum DSM 26130
3 reactions and 3 genes.
The model file names no subsystems; reactions are grouped by the subsystem or pathway that their identifiers have in BiGG, VMH, KEGG or MetaCyc, so a group may be only a fragment of its pathway.

1. Menaquinone cytochrome oxidoreductase (periplasmic) 3 proton translocated / 2e-
   H+ [cytosol] + Menaquinol 8 [cytosol] + 2 Ferricytochrome c [cytosol] → Menaquinone 8 [cytosol] + 3 H+ [periplasm] + 2 Ferrocytochrome C [cytosol]
   Genes: WP_093825662.1 and WP_093825664.1

2. Quinon:iron(III) oxidoreductase
   2 Fe3+ [extracellular space] + Ubiquinol [cytosol] → 2 Fe2+ [extracellular space] + 2 H+ [extracellular space] + Ubiquinone [cytosol]

3. Succinate dehydrogenase cytochrome b
   FADH2 + Ubiquinone → FAD + Ubiquinol  (cytosol)
   Genes: WP_093825604.1

Genes: WP_093825662.1, WP_093825664.1, WP_093825604.1